Nucleotide Salvage Pathway in Bacillus aidingensis DSM 18341
Subsystem of EMBL GEMs Bacillus aidingensis DSM 18341, a genome-scale metabolic model of Bacillus aidingensis DSM 18341. It holds 82 reactions and 53 genes.
The model file names no subsystems; reactions are grouped by the subsystem or pathway that their identifiers have in BiGG, VMH, KEGG or MetaCyc, so a group may be only a fragment of its pathway.

1. Adenylate kinase, EC 2.7.4.3
   AMP + ATP <-> 2 ADP  (cytosol)
   Genes: WP_026702378.1

2. ATP amine hydrolysis (spontaneous), EC 3.5.4.18
   ATP + H+ + H2O -> ITP + Ammonium  (cytosol)
   Genes: none (spontaneous)

3. Nucleoside-triphosphatase (ITP), EC 3.6.1.5
   H2O + ITP -> H+ + IDP + Phosphate  (cytosol)
   Genes: WP_026701017.1 or WP_026701350.1

4. Nucleoside triphosphate pyrophosphorylase (itp), EC 3.6.1.8
   H2O + ITP -> H+ + IMP + Diphosphate  (cytosol)
   Genes: WP_026701468.1 or WP_035711698.1

5. 5'-nucleotidase (IMP), EC 3.1.3.5
   H2O + IMP -> Inosine + Phosphate  (cytosol)
   Genes: WP_051302249.1

6. Inosine hydrolase, EC 3.2.2.8
   H2O + Inosine -> Hypoxanthine + D-Ribose  (cytosol)
   Genes: WP_026699570.1

7. Hypoxanthine dehydrogenase, EC 1.17.1.4
   H2O + Hypoxanthine + NAD+ -> H+ + NADH + Xanthine  (cytosol)
   Genes: WP_026702293.1 or WP_026702294.1 or WP_026702295.1 or WP_035711644.1 or WP_051302644.1

8. Purine-nucleoside phosphorylase (Xanthosine), EC 2.4.2.1
   Phosphate + Xanthosine <-> Alpha-D-Ribose 1-phosphate + Xanthine  (cytosol)
   Genes: WP_026700209.1

9. Purine-nucleoside phosphorylase (Adenosine), EC 2.4.2.1
   Adenosine + Phosphate <-> Adenine + Alpha-D-Ribose 1-phosphate  (cytosol)
   Genes: WP_026700209.1

10. Adenine deaminase, EC 3.5.4.2
   Adenine + H+ + H2O -> Hypoxanthine + Ammonium  (cytosol)
   Genes: WP_026699574.1 or WP_026701521.1 or WP_026702273.1

11. Hypoxanthine phosphoribosyltransferase (Hypoxanthine), EC 2.4.2.8
   Hypoxanthine + 5-Phospho-alpha-D-ribose 1-diphosphate -> IMP + Diphosphate  (cytosol)
   Genes: WP_026702322.1

12. Purine-nucleoside phosphorylase (Inosine), EC 2.4.2.15
   Inosine + Phosphate <-> Hypoxanthine + Alpha-D-Ribose 1-phosphate  (cytosol)
   Genes: WP_026700209.1

13. Purine-nucleoside phosphorylase (Deoxyinosine), EC 2.4.2.4
   Deoxyinosine + Phosphate <-> 2-Deoxy-D-ribose 1-phosphate + Hypoxanthine  (cytosol)
   Genes: WP_026700209.1

14. Deoxyuridine phosphorylase, EC 2.4.2.4
   Deoxyuridine + Phosphate <-> 2-Deoxy-D-ribose 1-phosphate + Uracil  (cytosol)
   Genes: WP_026700207.1 or WP_026700209.1

15. Purine-nucleoside phosphorylase (Deoxyadenosine), EC 2.4.2.1
   Deoxyadenosine + Phosphate <-> 2-Deoxy-D-ribose 1-phosphate + Adenine  (cytosol)
   Genes: WP_026700209.1

16. Purine-nucleoside phosphorylase (Deoxyguanosine), EC 2.4.2.4
   Deoxyguanosine + Phosphate <-> 2-Deoxy-D-ribose 1-phosphate + Guanine  (cytosol)
   Genes: WP_026700209.1

17. Thymidine phosphorylase, EC 2.4.2.4
   Phosphate + Thymidine <-> 2-Deoxy-D-ribose 1-phosphate + Thymine  (cytosol)
   Genes: WP_026700207.1

18. Guanine deaminase, EC 3.5.4.3
   Guanine + H+ + H2O -> Ammonium + Xanthine  (cytosol)
   Genes: WP_026702914.1 or WP_051302819.1

19. Xanthine dehydrogenase, EC 1.17.1.4
   H2O + NAD+ + Xanthine -> H+ + NADH + Urate  (cytosol)
   Genes: WP_026702293.1 or WP_026702294.1 or WP_026702295.1 or WP_035711644.1 or WP_051302644.1

20. Xanthine phosphoribosyltransferase, EC 2.4.2.8
   5-Phospho-alpha-D-ribose 1-diphosphate + Xanthine -> Diphosphate + Xanthosine 5'-phosphate  (cytosol)
   Genes: WP_026702345.1

21. 5'-nucleotidase (XMP), EC 3.1.3.5
   H2O + Xanthosine 5'-phosphate -> Phosphate + Xanthosine  (cytosol)
   Genes: WP_035711221.1 or WP_051302249.1

22. Xanthosine hydrolase, EC 3.2.2.1
   H2O + Xanthosine -> D-Ribose + Xanthine  (cytosol)
   Genes: WP_026699570.1

23. Guanine phosphoribosyltransferase, EC 2.4.2.8
   Guanine + 5-Phospho-alpha-D-ribose 1-diphosphate -> GMP + Diphosphate  (cytosol)
   Genes: WP_026700417.1 or WP_026700823.1 or WP_026702322.1

24. Guanylate kinase (GMP:ATP), EC 2.7.4.8
   ATP + GMP <-> ADP + GDP  (cytosol)
   Genes: WP_026701008.1

25. 5'-nucleotidase (GMP), EC 3.1.3.5
   GMP + H2O -> Guanosine + Phosphate  (cytosol)
   Genes: WP_035711221.1 or WP_051302249.1

26. Purine-nucleoside phosphorylase (Guanosine), EC 2.4.2.15
   Guanosine + Phosphate <-> Guanine + Alpha-D-Ribose 1-phosphate  (cytosol)
   Genes: WP_026700209.1

27. Pyrimidine-nucleoside phosphorylase (uracil), EC 2.4.2.3
   Phosphate + Uridine <-> Alpha-D-Ribose 1-phosphate + Uracil  (cytosol)
   Genes: WP_026700207.1

28. Uracil phosphoribosyltransferase, EC 2.4.2.9
   5-Phospho-alpha-D-ribose 1-diphosphate + Uracil -> Diphosphate + UMP  (cytosol)
   Genes: WP_026701840.1 or WP_035710097.1

29. 5'-nucleotidase (UMP), EC 3.1.3.5
   H2O + UMP -> Phosphate + Uridine  (cytosol)
   Genes: WP_026700299.1 or WP_026700874.1 or WP_035711221.1 or WP_051302249.1

30. UMP kinase, EC 2.7.4.4
   ATP + UMP <-> ADP + UDP  (cytosol)
   Genes: WP_026700975.1 or WP_026701086.1

31. Adenine phosphoribosyltransferase, EC 2.4.2.8
   Adenine + 5-Phospho-alpha-D-ribose 1-diphosphate -> AMP + Diphosphate  (cytosol)
   Genes: WP_026700417.1 or WP_026700823.1

32. Cytosine deaminase, EC 3.5.4.1
   Cytosine + H+ + H2O -> Ammonium + Uracil  (cytosol)
   Genes: WP_035710874.1 or WP_051302404.1

33. Cytidylate kinase (CMP), EC 2.7.4.25
   ATP + CMP <-> ADP + CDP  (cytosol)
   Genes: WP_026700975.1

34. Nucleoside-diphosphate kinase (ATP:CDP), EC 2.7.4.6
   ATP + CDP <-> ADP + CTP  (cytosol)
   Genes: WP_026700956.1

35. Nucleoside-triphosphatase (CTP), EC 3.6.1.5
   CTP + H2O -> CDP + H+ + Phosphate  (cytosol)
   Genes: WP_026701017.1

36. Ribonucleoside-diphosphate reductase (CDP), EC 1.17.4.1
   CDP + Reduced thioredoxin -> DCDP + H2O + Oxidized thioredoxin  (cytosol)
   Genes: WP_026700272.1 or WP_026701450.1 or (WP_026703274.1 and WP_035712562.1)

37. Cytidylate kinase (dCMP), EC 2.7.4.25
   ATP + DCMP <-> ADP + DCDP  (cytosol)
   Genes: WP_026700975.1

38. Nucleoside-diphosphate kinase (ATP:dCDP), EC 2.7.4.6
   ATP + DCDP <-> ADP + DCTP  (cytosol)
   Genes: WP_026700956.1

39. DCTP deaminase, EC 3.5.4.13
   DCTP + H+ + H2O -> DUTP + Ammonium  (cytosol)
   Genes: WP_026699885.1

40. Nucleoside-diphosphate kinase (ATP:dUDP), EC 2.7.4.6
   ATP + DUDP <-> ADP + DUTP  (cytosol)
   Genes: WP_026700956.1

41. Nucleoside triphosphate pyrophosphorylase (dctp), EC 3.6.1.65
   DCTP + H2O -> DCMP + H+ + Diphosphate  (cytosol)
   Genes: WP_026700690.1 or WP_035711698.1

42. 5'-nucleotidase (dCMP), EC 3.1.3.89
   DCMP + H2O -> Deoxycytidine + Phosphate  (cytosol)
   Genes: WP_035711221.1

43. Deoxycytidine deaminase, EC 3.5.4.5
   Deoxycytidine + H+ + H2O -> Deoxyuridine + Ammonium  (cytosol)
   Genes: WP_026700336.1

44. Deoxyuridine kinase (ATP:Deoxyuridine), EC 2.7.1.21
   ATP + Deoxyuridine -> ADP + DUMP + H+  (cytosol)
   Genes: WP_026701825.1

45. 5'-nucleotidase (dUMP), EC 3.1.3.89
   DUMP + H2O -> Deoxyuridine + Phosphate  (cytosol)
   Genes: WP_026700299.1 or WP_026700874.1 or WP_035711221.1

46. Thymidylate synthase, EC 2.1.1.45
   DUMP + 5,10-Methylenetetrahydrofolate -> 7,8-Dihydrofolate + DTMP  (cytosol)
   Genes: WP_026700583.1

47. DTMP kinase, EC 2.7.4.9
   ATP + DTMP <-> ADP + DTDP  (cytosol)
   Genes: WP_026702363.1

48. Nucleoside-diphosphate kinase (ATP:dTDP), EC 2.7.4.6
   ATP + DTDP <-> ADP + DTTP  (cytosol)
   Genes: WP_026700956.1

49. Nucleoside triphosphate pyrophosphorylase (dttp), EC 3.6.1.19
   DTTP + H2O -> DTMP + H+ + Diphosphate  (cytosol)
   Genes: WP_035711698.1

50. 5'-nucleotidase (dTMP), EC 3.1.3.89
   DTMP + H2O -> Phosphate + Thymidine  (cytosol)
   Genes: WP_026700299.1 or WP_026700874.1 or WP_035711221.1

51. Thymidine kinase (ATP:thymidine), EC 2.7.1.21
   ATP + Thymidine -> ADP + DTMP + H+  (cytosol)
   Genes: WP_026701825.1

52. Uridylate kinase (dUMP), EC 2.7.4.9
   ATP + DUMP <-> ADP + DUDP  (cytosol)
   Genes: WP_026700975.1 or WP_026701086.1 or WP_026702363.1

53. Nucleoside triphosphate pyrophosphorylase (ctp), EC 3.6.1.8
   CTP + H2O -> CMP + H+ + Diphosphate  (cytosol)
   Genes: WP_026700690.1 or WP_035711698.1

54. Diguanylate cyclase
   2 GTP -> 2 Diphosphate + Cyclic diguanosine monophosphate  (cytosol)
   Genes: WP_026699886.1 or WP_026700741.1 or WP_026701284.1 or WP_026702580.1 or WP_026703253.1 or WP_051302424.1

55. GTP amine hydrolysis (spontaneous)
   GTP + H+ + H2O -> Ammonium + XTP  (cytosol)
   Genes: none (spontaneous)

56. Nucleoside triphosphate pyrophosphorylase (xtp), EC 3.6.1.66
   H2O + XTP -> H+ + Diphosphate + Xanthosine 5'-phosphate  (cytosol)
   Genes: WP_026701468.1

57. Linear diguanylate phosphodiesterase
   H2O + 5-Phosphoguanylyl(3->5)guanosine -> 2 GMP + H+  (cytosol)

58. Nucleoside-diphosphate kinase (ATP:GDP), EC 2.7.4.6
   ATP + GDP <-> ADP + GTP  (cytosol)
   Genes: WP_026700956.1

59. Nucleoside-diphosphate kinase (ATP:UDP), EC 2.7.4.6
   ATP + UDP <-> ADP + UTP  (cytosol)
   Genes: WP_026700956.1

60. Nucleoside triphosphate pyrophosphorylase (utp), EC 3.6.1.8
   H2O + UTP -> H+ + Diphosphate + UMP  (cytosol)
   Genes: WP_035711698.1

61. Nicotinate-nucleotide adenylyltransferase, EC 2.7.7.18
   ATP + H+ + Nicotinate D-ribonucleotide <-> Deamino-NAD+ + Diphosphate  (cytosol)
   Genes: WP_026700366.1

62. 5'-nucleotidase (CMP), EC 3.1.3.91
   CMP + H2O -> Cytidine + Phosphate  (cytosol)
   Genes: WP_035711221.1 or WP_051302249.1

63. Cytidine deaminase, EC 3.5.4.5
   Cytidine + H+ + H2O -> Ammonium + Uridine  (cytosol)
   Genes: WP_026700336.1

64. 5'-nucleotidase (AMP), EC 3.1.3.5
   AMP + H2O -> Adenosine + Phosphate  (cytosol)
   Genes: WP_035711221.1 or WP_051302249.1

65. Nucleoside-triphosphatase (GTP), EC 3.6.5.6
   GTP + H2O -> GDP + H+ + Phosphate  (cytosol)
   Genes: WP_026701017.1

66. Nucleoside triphosphate pyrophosphorylase (gtp), EC 3.6.1.8
   GTP + H2O -> GMP + H+ + Diphosphate  (cytosol)
   Genes: WP_026700501.1 or WP_035711698.1

67. Nucleoside triphosphate pyrophosphorylase (atp), EC 3.6.1.8
   ATP + H2O -> AMP + H+ + Diphosphate  (cytosol)
   Genes: WP_035711698.1

68. Ribonucleoside-diphosphate reductase (ADP), EC 1.17.4.1
   ADP + Reduced thioredoxin -> DADP + H2O + Oxidized thioredoxin  (cytosol)
   Genes: WP_026700272.1 or WP_026701450.1 or (WP_026703274.1 and WP_035712562.1)

69. Deoxyadenylate kinase, EC 2.7.4.3
   ATP + DAMP <-> ADP + DADP  (cytosol)
   Genes: WP_026700928.1 or WP_026702378.1

70. Nucleoside-diphosphate kinase (ATP:dADP), EC 2.7.4.6
   ATP + DADP <-> ADP + DATP  (cytosol)
   Genes: WP_026700956.1

71. DATP amine hydrolysis (spontaneous)
   DATP + H+ + H2O -> DITP + Ammonium  (cytosol)
   Genes: none (spontaneous)

72. Nucleoside-triphosphatase (dITP)
   DITP + H2O -> DIDP + H+ + Phosphate  (cytosol)
   Genes: WP_026701350.1

73. Nucleoside triphosphate pyrophosphorylase (ditp), EC 3.6.1.66
   DITP + H2O -> DIMP + H+ + Diphosphate  (cytosol)
   Genes: WP_026701468.1 or WP_035711698.1

74. 5'-nucleotidase (dIMP)
   DIMP + H2O -> Deoxyinosine + Phosphate  (cytosol)

75. Nucleoside triphosphate pyrophosphorylase (datp), EC 3.6.1.19
   DATP + H2O -> DAMP + H+ + Diphosphate  (cytosol)
   Genes: WP_035711698.1

76. 5'-nucleotidase (dAMP), EC 3.1.3.89
   DAMP + H2O -> Deoxyadenosine + Phosphate  (cytosol)
   Genes: WP_035711221.1

77. Ribonucleoside-diphosphate reductase (GDP), EC 1.17.4.1
   GDP + Reduced thioredoxin -> DGDP + H2O + Oxidized thioredoxin  (cytosol)
   Genes: WP_026700272.1 or WP_026701450.1 or (WP_026703274.1 and WP_035712562.1)

78. Deoxyguanylate kinase (dGMP:ATP), EC 2.7.4.8
   ATP + DGMP <-> ADP + DGDP  (cytosol)
   Genes: WP_026701008.1

79. Nucleoside-diphosphate kinase (ATP:dGDP), EC 2.7.4.6
   ATP + DGDP <-> ADP + DGTP  (cytosol)
   Genes: WP_026700956.1

80. Nucleoside triphosphate pyrophosphorylase (dgtp), EC 3.6.1.19
   DGTP + H2O -> DGMP + H+ + Diphosphate  (cytosol)
   Genes: WP_026700501.1 or WP_035711698.1

81. 5'-nucleotidase (dGMP), EC 3.1.3.89
   DGMP + H2O -> Deoxyguanosine + Phosphate  (cytosol)
   Genes: WP_035711221.1

82. Ribonucleoside-diphosphate reductase (UDP), EC 1.17.4.1
   Reduced thioredoxin + UDP -> DUDP + H2O + Oxidized thioredoxin  (cytosol)
   Genes: WP_026700272.1 or WP_026701450.1 or (WP_026703274.1 and WP_035712562.1)

Genes: WP_026699574.1, WP_026701521.1, WP_026702273.1, WP_026702378.1, WP_026700417.1, WP_026700823.1, WP_035710874.1, WP_051302404.1, WP_026700336.1, WP_026700975.1, WP_026700928.1, WP_026699885.1, WP_026701008.1, WP_026699886.1, WP_026700741.1, WP_026701284.1, WP_026702580.1, WP_026703253.1, WP_051302424.1, WP_026702363.1, WP_026701825.1, WP_026700207.1, WP_026700209.1, WP_026702914.1, WP_051302819.1, WP_026702322.1, WP_026702293.1, WP_026702294.1, WP_026702295.1, WP_035711644.1, WP_051302644.1, WP_026699570.1, WP_026700956.1, WP_026700366.1, WP_026700299.1, WP_026700874.1, WP_035711221.1, WP_051302249.1, WP_026701017.1, WP_026701350.1, WP_026700501.1, WP_035711698.1, WP_026701468.1, WP_026700690.1, WP_026700272.1, WP_026701450.1, WP_026703274.1, WP_035712562.1, WP_026700583.1, WP_026701086.1, WP_026701840.1, WP_035710097.1, WP_026702345.1